Lipid IV(A) biosynthesis in Gemmata massiliana

Class: Glycolipid biosynthesis. Proteins placed by automatic annotation (unreviewed entries).

Sub-pathway: lipid IV(A) from (3R)-3-hydroxytetradecanoyl-[acyl-carrier-protein] and UDP-N-acetyl-alpha-D-glucosamine
Step 2 of 6: UDP-3-O-acyl-N-acetylglucosamine deacetylase (EC 3.5.1.108). Genes: lpxC (SOIL9_10000, A0A6P2D6V7)
  a UDP-3-O-[(3R)-3-hydroxyacyl]-N-acetyl-alpha-D-glucosamine + H2O = a UDP-3-O-[(3R)-3-hydroxyacyl]-alpha-D-glucosamine + acetate [RHEA:67816]
Step 6 of 6: tetraacyldisaccharide 4'-kinase (EC 2.7.1.130). Genes: lpxK (SOIL9_08170, A0A6P2DA57)
  a lipid A disaccharide + ATP = a lipid IVA + ADP + H(+) [RHEA:67840]
